Fatty acid biosynthesis in Aerococcus agrisoli

Class: Lipid metabolism. Proteins placed by automatic annotation (unreviewed entries).

Member: 3-oxoacyl-[acyl-carrier-protein] reductase (EC 1.1.1.100). Genes: fabG (EF384_00715, A0A3N4GVP8)
  a (3R)-hydroxyacyl-[ACP] + NADP(+) = a 3-oxoacyl-[ACP] + NADPH + H(+) [RHEA:17397]
Member: beta-ketoacyl-[acyl-carrier-protein] synthase I (EC 2.3.1.41); beta-ketoacyl-[acyl-carrier-protein] synthase II (EC 2.3.1.179). Genes: fabF (EF384_00710, A0A3N4GU45)
  a fatty acyl-[ACP] + malonyl-[ACP] + H(+) = a 3-oxoacyl-[ACP] + holo-[ACP] + CO2 [RHEA:22836]
  (9Z)-hexadecenoyl-[ACP] + malonyl-[ACP] + H(+) = 3-oxo-(11Z)-octadecenoyl-[ACP] + holo-[ACP] + CO2 [RHEA:55040]
Other members. Genes: acpP (EF384_08345, A0A3N4GVV9), accB (EF384_00705, A0A3N4GW93), acpP (EF384_00730, A0A3N4H0V2)
